# Multi-process regulation > calcium-dependent signalling > SnRK2-interacting calcium sensor activities

Organism: Spirodela polyrhiza
Source: MapMan bin assignment (PLAZA 5.0)

Multi-process regulation > calcium-dependent signalling > SnRK2-interacting calcium sensor activities > SCS-clade calcium sensor (1):
Spipo11G0043800

Multi-process regulation > calcium-dependent signalling > SnRK2-interacting calcium sensor activities > SRC1-clade calcium sensor (6):
Spipo12G0030200, Spipo12G0030300, Spipo15G0043700, Spipo12G0029900, Spipo12G0030100, Spipo12G0030000

Multi-process regulation > calcium-dependent signalling > SnRK2-interacting calcium sensor activities > SRC2-clade calcium sensor (6):
Spipo15G0043700, Spipo12G0030200, Spipo12G0029900, Spipo12G0030300, Spipo12G0030000, Spipo12G0030100

Identifier: 27.7.3
Parent bin: Multi-process regulation > calcium-dependent signalling
Child terms with annotated genes: Multi-process regulation > calcium-dependent signalling > SnRK2-interacting calcium sensor activities > SCS-clade calcium sensor (1); Multi-process regulation > calcium-dependent signalling > SnRK2-interacting calcium sensor activities > SRC1-clade calcium sensor (6); Multi-process regulation > calcium-dependent signalling > SnRK2-interacting calcium sensor activities > SRC2-clade calcium sensor (6)
